Oxidative phosphorylation in Phenylobacterium parvum

Class: Energy metabolism. Proteins placed by automatic annotation (unreviewed entries).

Member: cytochrome-c oxidase (EC 7.1.1.9). Genes: ctaD (HYN04_10385, A0A2Z3HVA1), ccoN (HYN04_12125, A0A2Z3HZC3)
  4 Fe(II)-[cytochrome c] + O2 + 8 H(+)(in) = 4 Fe(III)-[cytochrome c] + 2 H2O + 4 H(+)(out) [RHEA:11436]
Other members. Genes: ccoP (HYN04_12110, A0A2Z3HRG9)
